Protein modification > glycosylation > N-linked glycosylation
Trochodendron aralioides, MapMan bin assignment (PLAZA 5.0)

Identifier: 18.1.1
Parent bin: Protein modification > glycosylation
Child terms with annotated genes: Protein modification > glycosylation > N-linked glycosylation > dolichol-phosphate biosynthesis (7); Protein modification > glycosylation > N-linked glycosylation > DPMS dolichol-phosphate-mannose synthase complex (5); Protein modification > glycosylation > N-linked glycosylation > dolichol-phosphate-glucose synthase (ALG5) (4); Protein modification > glycosylation > N-linked glycosylation > dolichol-phosphate-linked oligosaccharide precursor assembly (28); Protein modification > glycosylation > N-linked glycosylation > oligosaccharyl transferase (OST) complex (13); Protein modification > glycosylation > N-linked glycosylation > complex N-glycan maturation (18); Protein modification > glycosylation > N-linked glycosylation > paucimannosidic N-glycan formation (5)

Protein modification > glycosylation > N-linked glycosylation > dolichol-phosphate biosynthesis (7):
- TAR376G0190
- TAR628G1407
- TAR628G1389
- TAR623G0387
- TAR623G0426
- TAR628G0550
- TAR376G0049

Protein modification > glycosylation > N-linked glycosylation > DPMS dolichol-phosphate-mannose synthase complex (5):
- TAR633G0277
- TAR375G0363
- TAR376G1187
- TAR119G0002
- TAR362G1026

Protein modification > glycosylation > N-linked glycosylation > dolichol-phosphate-glucose synthase (ALG5) (4):
TAR381G1570, TAR623G0075, TAR627G1156, TAR633G1670

Protein modification > glycosylation > N-linked glycosylation > dolichol-phosphate-linked oligosaccharide precursor assembly (28):
TAR362G0130, TAR365G0358, TAR371G0529, TAR374G1216, TAR375G0462, TAR375G0984, TAR376G0792, TAR383G0075, TAR624G0170, TAR624G0947, TAR626G0408, TAR626G0744, TAR626G1778, TAR627G0990, TAR628G1650, TAR629G0569, TAR633G0702, TAR633G0725, TAR633G1568, TAR633G2274, TAR633G2480, TAR636G0750, TAR636G0893, TAR636G1000, TAR636G1324,
TAR636G2087, TAR636G3605, TAR636G3670

Protein modification > glycosylation > N-linked glycosylation > oligosaccharyl transferase (OST) complex (13):
TAR376G0372, TAR624G0284, TAR362G0778, TAR622G0446, TAR375G0183, TAR624G1374, TAR636G1105, TAR629G0974, TAR383G0172, TAR633G0796, TAR628G0795, TAR626G0320, TAR628G0085

Protein modification > glycosylation > N-linked glycosylation > complex N-glycan maturation (18):
- TAR628G1330
- TAR625G0769
- TAR629G3200
- TAR376G0977
- TAR371G0342
- TAR381G0498
- TAR381G0209
- TAR629G2010
- TAR625G0342
- TAR629G1000
- TAR636G1134
- TAR629G1027
- TAR381G0440
- TAR627G0502
- TAR629G3065
- TAR626G1291
- TAR633G1501
- TAR383G1006

Protein modification > glycosylation > N-linked glycosylation > paucimannosidic N-glycan formation (5):
- TAR369G0154
- TAR633G2464
- TAR636G1355
- TAR636G2423
- TAR654G0003
